L-lysine biosynthesis via DAP pathway in Cohaesibacter marisflavi

Class: Amino-acid biosynthesis. Proteins placed by automatic annotation (unreviewed entries).

Sub-pathway: (S)-tetrahydrodipicolinate from L-aspartate
Step 1 of 4: aspartate kinase (EC 2.7.2.4). Genes: SAMN04488056_12521 (A0A1I5N3D6)
  L-aspartate + ATP = 4-phospho-L-aspartate + ADP [RHEA:23776]
Step 2 of 4: aspartate-semialdehyde dehydrogenase (EC 1.2.1.11). Genes: asd (SAMN04488056_111128, A0A1I5JG31)
  L-aspartate 4-semialdehyde + phosphate + NADP(+) = 4-phospho-L-aspartate + NADPH + H(+) [RHEA:24284]
Step 3 of 4: 4-hydroxy-tetrahydrodipicolinate synthase (EC 4.3.3.7). Genes: dapA (SAMN04488056_11371, A0A1I5K7Q6)
  L-aspartate 4-semialdehyde + pyruvate = (2S,4S)-4-hydroxy-2,3,4,5-tetrahydrodipicolinate + H2O + H(+) [RHEA:34171]
Step 4 of 4: 4-hydroxy-tetrahydrodipicolinate reductase (EC 1.17.1.8). Genes: dapB (SAMN04488056_10583, A0A1I5GNP0)
  (S)-2,3,4,5-tetrahydrodipicolinate + NAD(+) + H2O = (2S,4S)-4-hydroxy-2,3,4,5-tetrahydrodipicolinate + NADH + H(+) [RHEA:35323]
  (S)-2,3,4,5-tetrahydrodipicolinate + NADP(+) + H2O = (2S,4S)-4-hydroxy-2,3,4,5-tetrahydrodipicolinate + NADPH + H(+) [RHEA:35331]

Sub-pathway: LL-2,6-diaminopimelate from (S)-tetrahydrodipicolinate (succinylase route)
Step 1 of 3: 2,3,4,5-tetrahydropyridine-2,6-dicarboxylate N-succinyltransferase (EC 2.3.1.117). Genes: dapD (SAMN04488056_102460, A0A1I5D3H5)
  (S)-2,3,4,5-tetrahydrodipicolinate + succinyl-CoA + H2O = (S)-2-succinylamino-6-oxoheptanedioate + CoA [RHEA:17325]
Step 3 of 3: succinyl-diaminopimelate desuccinylase (EC 3.5.1.18). Genes: dapE (SAMN04488056_102456, A0A1I5D311)
  N-succinyl-(2S,6S)-2,6-diaminopimelate + H2O = (2S,6S)-2,6-diaminopimelate + succinate [RHEA:22608]

Sub-pathway: DL-2,6-diaminopimelate from LL-2,6-diaminopimelate
Step 1 of 1: diaminopimelate epimerase (EC 5.1.1.7). Genes: dapF (SAMN04488056_11176, A0A1I5JCR2)
  (2S,6S)-2,6-diaminopimelate = meso-2,6-diaminopimelate [RHEA:15393]

Sub-pathway: L-lysine from DL-2,6-diaminopimelate
Step 1 of 1: diaminopimelate decarboxylase (EC 4.1.1.20). Genes: lysA (SAMN04488056_10972, A0A1I5IMR2)
  meso-2,6-diaminopimelate + H(+) = L-lysine + CO2 [RHEA:15101]
